# Carbohydrate metabolism > nucleotide sugar biosynthesis > UDP-D-xylose biosynthesis

Organism: Coffea canephora
Source: MapMan bin assignment (PLAZA 5.0)

Carbohydrate metabolism > nucleotide sugar biosynthesis > UDP-D-xylose biosynthesis > UDP-D-glucuronic acid decarboxylase (6):
Cc03_g01730, Cc01_g12580, Cc06_g03150, Cc02_g08080, Cc03_g01720, Cc01_g20830

Carbohydrate metabolism > nucleotide sugar biosynthesis > UDP-D-xylose biosynthesis > UDP-D-apiose / UPD-D-xylose synthetase (1):
Cc01_g09970

Identifier: 3.13.5
Parent bin: Carbohydrate metabolism > nucleotide sugar biosynthesis
Child terms with annotated genes: Carbohydrate metabolism > nucleotide sugar biosynthesis > UDP-D-xylose biosynthesis > UDP-D-glucuronic acid decarboxylase (6); Carbohydrate metabolism > nucleotide sugar biosynthesis > UDP-D-xylose biosynthesis > UDP-D-apiose / UPD-D-xylose synthetase (1)
